EMBL GEMs Maribacter antarcticus DSM 21422: Oxidative Phosphorylation
Organism: Maribacter antarcticus DSM 21422
14 reactions and 14 genes.
The model file names no subsystems; reactions are grouped by the subsystem or pathway that their identifiers have in BiGG, VMH, KEGG or MetaCyc, so a group may be only a fragment of its pathway.

1. Cytochrome c oxidase, synechocystis (2 protons) (CYO1bpp_syn)
   4 H+ [cytosol] + 0.5 O2 [periplasm] + 2 Ferrocytochrome c6 [periplasm] -> 2 H+ [periplasm] + H2O [periplasm] + 2 Ferricytochrome c6 [periplasm]
   Genes: WP_027078228.1 and WP_036196267.1 and WP_036196270.1

2. Glycerol-3-phosphate dehydrogenase (ubiquinone-8) (G3PD5)
   Glycerol 3-phosphate + Ubiquinone-8 -> Dihydroxyacetone phosphate + Ubiquinol-8  (cytosol)
   Genes: WP_027076760.1

3. Glycerol-3-phosphate dehydrogenase (menaquinone-8) (G3PD6)
   Glycerol 3-phosphate + Menaquinone 8 -> Dihydroxyacetone phosphate + Menaquinol 8  (cytosol)
   Genes: WP_027076760.1

4. Glucose dehydrogenase (ubiquinone-8 as acceptor) (periplasm) (GLCDpp)
   Ubiquinone-8 [cytosol] + D-Glucose [periplasm] + H2O [periplasm] -> Ubiquinol-8 [cytosol] + D-Gluconate [periplasm] + H+ [periplasm]
   Genes: WP_027077850.1 or WP_084273340.1

5. L-Lactate dehydrogenase (ubiquinone) (L_LACD2), EC 1.1.2.3
   L-Lactate + Ubiquinone-8 -> Pyruvate + Ubiquinol-8  (cytosol)
   Genes: WP_027078813.1

6. L-Lactate dehydrogenase (menaquinone) (L_LACD3), EC 1.1.2.3
   L-Lactate + Menaquinone 8 -> Menaquinol 8 + Pyruvate  (cytosol)
   Genes: WP_027078813.1

7. NADH dehydrogenase (menaquinone-8 & 0 protons) (NADH10)
   H+ + Menaquinone 8 + NADH -> Menaquinol 8 + NAD+  (cytosol)
   Genes: WP_027076377.1

8. NADH dehydrogenase (ubiquinone-8 ) (NADH5)
   H+ + NADH + Ubiquinone-8 -> NAD+ + Ubiquinol-8  (cytosol)
   Genes: WP_027076377.1

9. NADPH Quinone Reductase (Ubiquinone-8) (NADPHQR2)
   H+ + NADPH + Ubiquinone-8 -> NADP+ + Ubiquinol-8  (cytosol)
   Genes: WP_027078266.1

10. QRr
   H+ + NADPH + Ubiquinone -> NADP+ + Ubiquinol  (cytosol)
   Genes: WP_027078266.1

11. Thioredoxin reductase (NADPH) (TRDR), EC 1.8.1.9
   H+ + NADPH + Oxidized thioredoxin -> NADP+ + Reduced thioredoxin  (cytosol)
   Genes: WP_027075515.1 or WP_027077361.1 or WP_027078280.1 or WP_027078914.1 or (WP_027075515.1 and WP_027078099.1)

12. Glycerol-3-phosphate dehydrogenase (demethylmenaquinone-8) (G3PD7), EC 1.1.99.5
   2-Demethylmenaquinone 8 + Glycerol 3-phosphate -> 2-Demethylmenaquinol 8 + Dihydroxyacetone phosphate  (cytosol)
   Genes: WP_027076760.1

13. Trimethylamine N-oxide reductase (demethylmenaquinol 8) (TMAOR2e)
   2-Demethylmenaquinol 8 [cytosol] + H+ [extracellular space] + Trimethylamine N-oxide [extracellular space] -> 2-Demethylmenaquinone 8 [cytosol] + H2O [extracellular space] + Trimethylamine [extracellular space]

14. NADH dehydrogenase (demethylmenaquinone-8 & 0 protons) (NADH9)
   2-Demethylmenaquinone 8 + H+ + NADH -> 2-Demethylmenaquinol 8 + NAD+  (cytosol)
   Genes: WP_027076377.1

Genes: WP_027078228.1, WP_036196267.1, WP_036196270.1, WP_027076760.1, WP_027077850.1, WP_084273340.1, WP_027078813.1, WP_027076377.1, WP_027078266.1, WP_027075515.1, WP_027077361.1, WP_027078280.1, WP_027078914.1, WP_027078099.1